Organism: Sunxiuqinia elliptica. Proteins placed by automatic annotation (unreviewed entries).

Sub-pathway: alpha-ribazole from 5,6-dimethylbenzimidazole
Step 1 of 2: nicotinate-nucleotide--dimethylbenzimidazole phosphoribosyltransferase (EC 2.4.2.21). Genes: cobT (SAMN05216283_101437, A0A1I2BJS8), cobT (SAMN05216283_101440, A0A1I2BMP9)
  5,6-dimethylbenzimidazole + nicotinate beta-D-ribonucleotide = alpha-ribazole 5'-phosphate + nicotinate + H(+) [RHEA:11196]

Pathway: alpha-ribazole biosynthesis (nucleoside biosynthesis) in Sunxiuqinia elliptica.
